# Valine, leucine and isoleucine degradation - Apaloderma vittatum (bar-tailed trogon)
KEGG pathway avit00280
Organism: Apaloderma vittatum (bar-tailed trogon) (Eukaryotes > Animals > Birds > other Telluraves)
Genes are placed on KEGG's reference pathway by orthology. The organism may not use every step.
Class: Metabolism > Amino acid metabolism

[Propanoyl-CoA metabolism, propanoyl-CoA => succinyl-CoA (module M00741, complete in this genome)]
1. Propanoyl-CoA => (S)-Methylmalonyl-CoA. ATP + Propanoyl-CoA + HCO3- <=> ADP + Orthophosphate + (S)-Methylmalonyl-CoA (R01859, EC 6.4.1.3). Catalysed by propionyl-CoA carboxylase alpha subunit: 104281293; propionyl-CoA carboxylase beta subunit: PCCB (104267755).
2. (S)-Methylmalonyl-CoA <=> (R)-Methylmalonyl-CoA. (R)-Methylmalonyl-CoA <=> (S)-Methylmalonyl-CoA (R02765, EC 5.1.99.1). Catalysed by methylmalonyl-CoA/ethylmalonyl-CoA epimerase: MCEE (104269347).
3. (R)-Methylmalonyl-CoA <=> Succinyl-CoA (R00833, EC 5.4.99.2). Catalysed by methylmalonyl-CoA mutase: MMUT (104276179).

[Leucine degradation, leucine => acetoacetate + acetyl-CoA (module M00036, partly present)]
1. L-Leucine <=> 4-Methyl-2-oxopentanoate. L-Leucine + 2-Oxoglutarate <=> 4-Methyl-2-oxopentanoate + L-Glutamate (R01090, EC 2.6.1.42). Catalysed by branched-chain amino acid aminotransferase: BCAT1 (104270161).
2. 4-Methyl-2-oxopentanoate + Enzyme N6-(lipoyl)lysine => [Dihydrolipoyllysine-residue (2-methylpropanoyl)transferase] S-(3-methylbutanoyl)dihydrolipoyllysine. 4-Methyl-2-oxopentanoate + Thiamin diphosphate <=> 3-Methyl-1-hydroxybutyl-ThPP + CO2 (R07601, EC 1.2.4.4). Catalysed by 2-oxoisovalerate dehydrogenase E1 component subunit beta: BCKDHB (104275075). Then: 3-Methyl-1-hydroxybutyl-ThPP + Enzyme N6-(lipoyl)lysine <=> [Dihydrolipoyllysine-residue (2-methylpropanoyl)transferase] S-(3-methylbutanoyl)dihydrolipoyllysine + Thiamin diphosphate (R07602, EC 1.2.4.4). Catalysed by 2-oxoisovalerate dehydrogenase E1 component subunit beta: BCKDHB.
3. [Dihydrolipoyllysine-residue (2-methylpropanoyl)transferase] S-(3-methylbutanoyl)dihydrolipoyllysine => 3-Methylbutanoyl-CoA + Enzyme N6-(dihydrolipoyl)lysine. 3-Methylbutanoyl-CoA + Enzyme N6-(dihydrolipoyl)lysine <=> CoA + [Dihydrolipoyllysine-residue (2-methylpropanoyl)transferase] S-(3-methylbutanoyl)dihydrolipoyllysine (R04097, EC 2.3.1.168). Catalysed by 2-oxoisovalerate dehydrogenase E2 component (dihydrolipoyl transacylase): DBT (104273899).
4. Enzyme N6-(dihydrolipoyl)lysine => Enzyme N6-(lipoyl)lysine. Enzyme N6-(dihydrolipoyl)lysine + NAD+ <=> Enzyme N6-(lipoyl)lysine + NADH + H+ (R07618, EC 1.8.1.4). Catalysed by dihydrolipoyl dehydrogenase: DLD (104280909).
5. From the product of step 3: 3-Methylbutanoyl-CoA => 3-Methylcrotonyl-CoA. 3-Methylbutanoyl-CoA + FAD <=> 3-Methylcrotonyl-CoA + FADH2 (R04095, EC 1.3.8.4, 1.3.8.7). Catalysed by acyl-CoA dehydrogenase: 104271759; isovaleryl-CoA dehydrogenase: IVD (104271016).
6. 3-Methylcrotonyl-CoA => 3-Methylglutaconyl-CoA. ATP + 3-Methylcrotonyl-CoA + HCO3- <=> ADP + Orthophosphate + 3-Methylglutaconyl-CoA (R04138, EC 6.4.1.4). Catalysed by 3-methylcrotonyl-CoA carboxylase alpha subunit: MCCC1 (104270786); 3-methylcrotonyl-CoA carboxylase beta subunit: 104276685, MCCC2 (104277623).
7. 3-Methylglutaconyl-CoA <=> (S)-3-Hydroxy-3-methylglutaryl-CoA. Reaction R02085. No gene is listed for this step.
8. (S)-3-Hydroxy-3-methylglutaryl-CoA => Acetoacetate. (S)-3-Hydroxy-3-methylglutaryl-CoA <=> Acetyl-CoA + Acetoacetate (R01360, EC 4.1.3.4). Catalysed by hydroxymethylglutaryl-CoA lyase: HMGCL (104267356), 104274681.

[Further reactions]
3-Methyl-2-oxobutanoic acid + Thiamin diphosphate => 2-Methyl-1-hydroxypropyl-ThPP. 3-Methyl-2-oxobutanoic acid + Thiamin diphosphate <=> 2-Methyl-1-hydroxypropyl-ThPP + CO2 (R07599, EC 1.2.4.4). Catalysed by 2-oxoisovalerate dehydrogenase E1 component subunit beta: BCKDHB.
2-Methyl-1-hydroxypropyl-ThPP + Enzyme N6-(lipoyl)lysine <=> [Dihydrolipoyllysine-residue (2-methylpropanoyl)transferase] S-(2-methylpropanoyl)dihydrolipoyllysine + Thiamin diphosphate (R07600, EC 1.2.4.4). Catalysed by 2-oxoisovalerate dehydrogenase E1 component subunit beta: BCKDHB.
(S)-3-Methyl-2-oxopentanoic acid + Thiamin diphosphate => 2-Methyl-1-hydroxybutyl-ThPP. (S)-3-Methyl-2-oxopentanoic acid + Thiamin diphosphate <=> 2-Methyl-1-hydroxybutyl-ThPP + CO2 (R07603, EC 1.2.4.4). Catalysed by 2-oxoisovalerate dehydrogenase E1 component subunit beta: BCKDHB.
Enzyme N6-(lipoyl)lysine + 2-Methyl-1-hydroxybutyl-ThPP => [Dihydrolipoyllysine-residue (2-methylpropanoyl)transferase] S-(2-methylbutanoyl)dihydrolipoyllysine + Thiamin diphosphate. 2-Methyl-1-hydroxybutyl-ThPP + Enzyme N6-(lipoyl)lysine <=> [Dihydrolipoyllysine-residue (2-methylpropanoyl)transferase] S-(2-methylbutanoyl)dihydrolipoyllysine + Thiamin diphosphate (R07604, EC 1.2.4.4). Catalysed by 2-oxoisovalerate dehydrogenase E1 component subunit beta: BCKDHB.
[Dihydrolipoyllysine-residue (2-methylpropanoyl)transferase] S-(2-methylbutanoyl)dihydrolipoyllysine => (S)-2-Methylbutanoyl-CoA + Enzyme N6-(dihydrolipoyl)lysine. (S)-2-Methylbutanoyl-CoA + Enzyme N6-(dihydrolipoyl)lysine <=> CoA + [Dihydrolipoyllysine-residue (2-methylpropanoyl)transferase] S-(2-methylbutanoyl)dihydrolipoyllysine (R03174, EC 2.3.1.168). Catalysed by 2-oxoisovalerate dehydrogenase E2 component (dihydrolipoyl transacylase): DBT.
(S)-2-Methylbutanoyl-CoA => 2-Methylbut-2-enoyl-CoA. (S)-2-Methylbutanoyl-CoA + Acceptor <=> 2-Methylbut-2-enoyl-CoA + Reduced acceptor (R03172, EC 1.3.8.5, 1.3.8.7). Catalysed by acyl-CoA dehydrogenase: 104271759; short-chain 2-methylacyl-CoA dehydrogenase: ACADSB (104267990).
2-Methylbut-2-enoyl-CoA => (2S,3S)-3-Hydroxy-2-methylbutanoyl-CoA. (2S,3S)-3-Hydroxy-2-methylbutanoyl-CoA <=> 2-Methylbut-2-enoyl-CoA + H2O (R04204, EC 4.2.1.17). Catalysed by enoyl-CoA hydratase / 3-hydroxyacyl-CoA dehydrogenase / 3,2-trans-enoyl-CoA isomerase: EHHADH (104269201); enoyl-CoA hydratase / long-chain 3-hydroxyacyl-CoA dehydrogenase: HADHA (104280150).
(2S,3S)-3-Hydroxy-2-methylbutanoyl-CoA <=> 2-Methylacetoacetyl-CoA. (2S,3S)-3-Hydroxy-2-methylbutanoyl-CoA + NAD+ <=> 2-Methylacetoacetyl-CoA + NADH + H+ (R04203, EC 1.1.1.35). Catalysed by 3-hydroxyacyl-CoA dehydrogenase: HADH (104277833); enoyl-CoA hydratase / 3-hydroxyacyl-CoA dehydrogenase / 3,2-trans-enoyl-CoA isomerase: EHHADH.
2-Methylacetoacetyl-CoA => Propanoyl-CoA + Acetyl-CoA. Propanoyl-CoA + Acetyl-CoA <=> CoA + 2-Methylacetoacetyl-CoA (R00927, EC 2.3.1.16). Catalysed by acetyl-CoA acyltransferase 2: ACAA2 (104270496); acetyl-CoA acyltransferase: HADHB (104278326); acetyl-CoA acyltransferase 1: ACAA1 (104280625).
Acetyl-CoA <=> Acetoacetyl-CoA. 2 Acetyl-CoA <=> CoA + Acetoacetyl-CoA (R00238, EC 2.3.1.16, 2.3.1.9). Catalysed by acetyl-CoA C-acetyltransferase: ACAT2 (104267966), ACAT1 (104276641); acetyl-CoA acyltransferase 2: ACAA2; acetyl-CoA acyltransferase: HADHB; acetyl-CoA acyltransferase 1: ACAA1.
Acetyl-CoA + Acetoacetyl-CoA => (S)-3-Hydroxy-3-methylglutaryl-CoA. (S)-3-Hydroxy-3-methylglutaryl-CoA + CoA <=> Acetyl-CoA + H2O + Acetoacetyl-CoA (R01978, EC 2.3.3.10). Catalysed by hydroxymethylglutaryl-CoA synthase: HMGCS1 (104273930).
[Dihydrolipoyllysine-residue (2-methylpropanoyl)transferase] S-(2-methylpropanoyl)dihydrolipoyllysine => 2-Methylpropanoyl-CoA + Enzyme N6-(dihydrolipoyl)lysine. 2-Methylpropanoyl-CoA + Enzyme N6-(dihydrolipoyl)lysine <=> CoA + [Dihydrolipoyllysine-residue (2-methylpropanoyl)transferase] S-(2-methylpropanoyl)dihydrolipoyllysine (R02662, EC 2.3.1.168). Catalysed by 2-oxoisovalerate dehydrogenase E2 component (dihydrolipoyl transacylase): DBT.
2-Methylpropanoyl-CoA => 2-Methylprop-2-enoyl-CoA. 2-Methylpropanoyl-CoA + Acceptor <=> 2-Methylprop-2-enoyl-CoA + Reduced acceptor (R02661, EC 1.3.8.5, 1.3.8.7, 1.3.99.-). Catalysed by acyl-CoA dehydrogenase: 104271759; short-chain 2-methylacyl-CoA dehydrogenase: ACADSB; isobutyryl-CoA dehydrogenase: ACAD8 (104268011).
2-Methylprop-2-enoyl-CoA => (S)-3-Hydroxyisobutyryl-CoA. 2-Methylprop-2-enoyl-CoA + H2O <=> (S)-3-Hydroxyisobutyryl-CoA (R04224, EC 4.2.1.17). Catalysed by enoyl-CoA hydratase / 3-hydroxyacyl-CoA dehydrogenase / 3,2-trans-enoyl-CoA isomerase: EHHADH; enoyl-CoA hydratase / long-chain 3-hydroxyacyl-CoA dehydrogenase: HADHA.
(S)-3-Hydroxyisobutyrate <=> (S)-Methylmalonate semialdehyde. (S)-3-Hydroxyisobutyrate + NAD+ <=> (S)-Methylmalonate semialdehyde + NADH + H+ (R05066, EC 1.1.1.31). Catalysed by 3-hydroxyisobutyrate dehydrogenase: HIBADH (104278108).
(S)-Methylmalonate semialdehyde => Methylmalonate. (S)-Methylmalonate semialdehyde + NAD+ + H2O <=> Methylmalonate + NADH + H+ (R03869, EC 1.2.1.3). Catalysed by aldehyde dehydrogenase (NAD+): ALDH2 (104268031), ALDH3A2 (104270959); aldehyde dehydrogenase family 9 member A1: ALDH9A1 (104270405); aldehyde dehydrogenase family 7 member A1: ALDH7A1 (104268179).
Methylmalonate => (R)-Methylmalonyl-CoA. Methylmalonate + CoA + ATP <=> (R)-Methylmalonyl-CoA + AMP + Diphosphate (R03383, EC 6.2.1.-). Catalysed by malonyl-CoA/methylmalonyl-CoA synthetase: ACSF3 (104278681).
(S)-Methylmalonate semialdehyde => Methylmalonate. Methylmalonate + Hydrogen peroxide <=> (S)-Methylmalonate semialdehyde + Oxygen + H2O (R03871, EC 1.2.3.1). Catalysed by aldehyde oxidase: 104275859.
3-Methylcrotonyl-CoA <=> 3-Hydroxyisovaleryl-CoA. 3-Hydroxyisovaleryl-CoA <=> 3-Methylcrotonyl-CoA + H2O (R04137, EC 4.2.1.17). Catalysed by enoyl-CoA hydratase / 3-hydroxyacyl-CoA dehydrogenase / 3,2-trans-enoyl-CoA isomerase: EHHADH; enoyl-CoA hydratase / long-chain 3-hydroxyacyl-CoA dehydrogenase: HADHA.
Acetoacetate => Acetoacetyl-CoA. ATP + Acetoacetate + CoA <=> AMP + Diphosphate + Acetoacetyl-CoA (R01357, EC 6.2.1.16). Catalysed by acetoacetyl-CoA synthetase: AACS (104271070).
L-Valine <=> 3-Methyl-2-oxobutanoic acid. L-Valine + 2-Oxoglutarate <=> 3-Methyl-2-oxobutanoic acid + L-Glutamate (R01214, EC 2.6.1.42). Catalysed by branched-chain amino acid aminotransferase: BCAT1.
(R)-3-Amino-2-methylpropanoate <=> 2-Methyl-3-oxopropanoate. (R)-3-Amino-2-methylpropanoate + Pyruvate <=> 2-Methyl-3-oxopropanoate + L-Alanine (R02050, EC 2.6.1.40). Catalysed by alanine-glyoxylate transaminase / (R)-3-amino-2-methylpropionate-pyruvate transaminase: AGXT2 (104267461).
2-Methyl-3-oxopropanoate => Propanoyl-CoA. 2-Methyl-3-oxopropanoate + CoA + NAD+ <=> Propanoyl-CoA + CO2 + NADH + H+ (R00922, EC 1.2.1.27). Catalysed by malonate-semialdehyde dehydrogenase (acetylating) / methylmalonate-semialdehyde dehydrogenase: ALDH6A1 (104269264).
L-Isoleucine <=> (S)-3-Methyl-2-oxopentanoic acid. L-Isoleucine + 2-Oxoglutarate <=> (S)-3-Methyl-2-oxopentanoic acid + L-Glutamate (R02199, EC 2.6.1.42). Catalysed by branched-chain amino acid aminotransferase: BCAT1.
L-3-Aminoisobutanoate <=> (S)-Methylmalonate semialdehyde. L-3-Aminoisobutanoate + 2-Oxoglutarate <=> (S)-Methylmalonate semialdehyde + L-Glutamate (R04188, EC 2.6.1.22). Catalysed by 4-aminobutyrate aminotransferase / (S)-3-amino-2-methylpropionate transaminase: ABAT (104268463).

[Compounds on the reference map, across all species]
Acetyl-CoA; Thiamin diphosphate; Succinyl-CoA; Propanoyl-CoA; L-Leucine; 3-Methyl-2-oxobutanoic acid; Acetoacetate; L-Valine; 4-Methyl-2-oxopentanoate; Acetoacetyl-CoA; 2-Methyl-3-oxopropanoate; (S)-3-Hydroxy-3-methylglutaryl-CoA; L-Isoleucine; 2-Methylpropanoyl-CoA; (S)-3-Methyl-2-oxopentanoic acid; (S)-Methylmalonyl-CoA; (R)-3-Amino-2-methylpropanoate; (R)-Methylmalonyl-CoA; Methylmalonate; 3-Methylbutanoyl-CoA; 3-Methylcrotonyl-CoA; 3-Methylglutaconyl-CoA; L-3-Aminoisobutanoate; 2-Methylacetoacetyl-CoA; 2-Methylbut-2-enoyl-CoA; 2-Methylprop-2-enoyl-CoA; (2S,3S)-3-Hydroxy-2-methylbutanoyl-CoA; Branched chain fatty acid; 3-Hydroxyisovaleryl-CoA; (S)-3-Hydroxyisobutyryl-CoA; (S)-3-Hydroxyisobutyrate; (S)-Methylmalonate semialdehyde; Enzyme N6-(lipoyl)lysine; Enzyme N6-(dihydrolipoyl)lysine; 3-Methyl-1-hydroxybutyl-ThPP; [Dihydrolipoyllysine-residue (2-methylpropanoyl)transferase] S-(3-methylbutanoyl)dihydrolipoyllysine; 2-Methyl-1-hydroxypropyl-ThPP; [Dihydrolipoyllysine-residue (2-methylpropanoyl)transferase] S-(2-methylpropanoyl)dihydrolipoyllysine; 2-Methyl-1-hydroxybutyl-ThPP; [Dihydrolipoyllysine-residue (2-methylpropanoyl)transferase] S-(2-methylbutanoyl)dihydrolipoyllysine; (S)-2-Methylbutanoyl-CoA; 3-Hydroxyisovalerate

[Modules complete in this genome]
Propanoyl-CoA metabolism, propanoyl-CoA => succinyl-CoA (M00741)

[Related pathways]
Citrate cycle (TCA cycle); Pyrimidine metabolism; Valine, leucine and isoleucine biosynthesis; Propanoate metabolism; Terpenoid backbone biosynthesis
